S-adenosyl-L-methionine biosynthesis in Secundilactobacillus similis DSM 23365 = JCM 2765

Class: Amino-acid biosynthesis. Proteins placed by automatic annotation (unreviewed entries).

Sub-pathway: S-adenosyl-L-methionine from L-methionine
Step 1 of 1: methionine adenosyltransferase (EC 2.5.1.6). Genes: metK (FD14_GL002989, A0A0R2EFL7)
  L-methionine + ATP + H2O = S-adenosyl-L-methionine + phosphate + diphosphate [RHEA:21080]
